# Pantothenate and CoA biosynthesis - Schizosaccharomyces pombe (fission yeast)
KEGG pathway spo00770
Organism: Schizosaccharomyces pombe (fission yeast) (Eukaryotes > Fungi > Ascomycetes > Schizosaccharomycetes)
The steps and any description are KEGG's general ones. This genome's genes are matched to them by orthology.
Class: Metabolism > Metabolism of cofactors and vitamins

## Pantothenate biosynthesis, valine/L-aspartate => pantothenate (module M00119, partly present)
1. L-Valine <=> 3-Methyl-2-oxobutanoic acid. L-Valine + 2-Oxoglutarate <=> 3-Methyl-2-oxobutanoic acid + L-Glutamate (R01214, EC 2.6.1.42). Catalysed by branched-chain amino acid aminotransferase: eca39 (2540831).
2. 3-Methyl-2-oxobutanoic acid => 2-Dehydropantoate. 5,10-Methylenetetrahydrofolate + 3-Methyl-2-oxobutanoic acid + H2O <=> Tetrahydrofolate + 2-Dehydropantoate (R01226, EC 2.1.2.11). Catalysed by 3-methyl-2-oxobutanoate hydroxymethyltransferase: ecm31 (2542731).
3. 2-Dehydropantoate <=> (R)-Pantoate. (R)-Pantoate + NADP+ <=> 2-Dehydropantoate + NADPH + H+ (R02472, EC 1.1.1.169). Catalysed by 2-dehydropantoate 2-reductase: pan5 (2541389).
4. New starting compound: L-Aspartate => beta-Alanine. Reaction R00489. No gene is listed for this step.
5. (R)-Pantoate + beta-Alanine => Pantothenate. ATP + (R)-Pantoate + beta-Alanine <=> AMP + Diphosphate + Pantothenate (R02473, EC 6.3.2.1). Catalysed by pantoate--beta-alanine ligase: pan6 (2541618).

## Further reactions
  Pantothenate => D-4'-Phosphopantothenate. ATP + Pantothenate <=> ADP + D-4'-Phosphopantothenate (R03018, EC 2.7.1.33). Catalysed by type II pantothenate kinase: ptk1 (2540815).
  D-4'-Phosphopantothenate => (R)-4'-Phosphopantothenoyl-L-cysteine. ATP + D-4'-Phosphopantothenate + L-Cysteine <=> AMP + Diphosphate + (R)-4'-Phosphopantothenoyl-L-cysteine (R04230, EC 6.3.2.51). Catalysed by phosphopantothenate---cysteine ligase (ATP): ppc1 (2539367).
  Dephospho-CoA => CoA. ATP + Dephospho-CoA <=> ADP + CoA (R00130, EC 2.7.1.24). Catalysed by dephospho-CoA kinase: cab5 (2538759).
  3-Aminopropanal => beta-Alanine. 3-Aminopropanal + NAD+ + H2O <=> beta-Alanine + NADH + H+ (R00904, EC 1.2.1.3). Catalysed by aldehyde dehydrogenase (NAD+): atd1 (2542976), atd2 (2543659).
  CoA + Apo-[acyl-carrier protein] => Acyl-carrier protein + Adenosine 3',5'-bisphosphate. CoA + Apo-[acyl-carrier protein] <=> Adenosine 3',5'-bisphosphate + Acyl-carrier protein (R01625, EC 2.7.8.7, 2.7.8.-). Catalysed by holo-[acyl-carrier protein] synthase: ppt2 (14217961); 4'-phosphopantetheinyl transferase: lys7 (2542118).
  Pyruvate => (S)-2-Acetolactate. (S)-2-Acetolactate + CO2 <=> 2 Pyruvate (R00226, EC 2.2.1.6). Catalysed by acetolactate synthase I/II/III large subunit: ilv1 (2541345); acetolactate synthase I/III small subunit: ilv6 (2540022).
  (S)-2-Acetolactate => (R)-2,3-Dihydroxy-3-methylbutanoate. (R)-2,3-Dihydroxy-3-methylbutanoate + NADP+ <=> (S)-2-Acetolactate + NADPH + H+ (R04439, EC 1.1.1.86). Catalysed by ketol-acid reductoisomerase: ilv5 (3361354).
  (R)-2,3-Dihydroxy-3-methylbutanoate => 3-Methyl-2-oxobutanoic acid. (R)-2,3-Dihydroxy-3-methylbutanoate <=> 3-Methyl-2-oxobutanoic acid + H2O (R04441, EC 4.2.1.9). Catalysed by dihydroxy-acid dehydratase: ilv3 (2542155).
  Pantetheine => Pantetheine 4'-phosphate. ATP + Pantetheine <=> ADP + Pantetheine 4'-phosphate (R02971, EC 2.7.1.33). Catalysed by type II pantothenate kinase: ptk1.
  N-((R)-Pantothenoyl)-L-cysteine => (R)-4'-Phosphopantothenoyl-L-cysteine. ATP + N-((R)-Pantothenoyl)-L-cysteine <=> ADP + (R)-4'-Phosphopantothenoyl-L-cysteine (R04391, EC 2.7.1.33). Catalysed by type II pantothenate kinase: ptk1.

## Compounds on the reference map, across all species
CoA; Pyruvate; L-Aspartate; Adenosine 3',5'-bisphosphate; L-Cysteine; beta-Alanine; Uracil; 3-Methyl-2-oxobutanoic acid; L-Valine; Acyl-carrier protein; 5,6-Dihydrouracil; (R)-Pantoate; Spermine; Pantetheine; Pantothenate; Dephospho-CoA; 2-Dehydropantoate; (R)-4-Dehydropantoate; (R)-3,3-Dimethylmalate; Pantetheine 4'-phosphate; 3-Ureidopropionate; D-4'-Phosphopantothenate; Apo-[acyl-carrier protein]; N-((R)-Pantothenoyl)-L-cysteine; (R)-2,3-Dihydroxy-3-methylbutanoate; (R)-4'-Phosphopantothenoyl-L-cysteine; 3-Aminopropanal; Pantothenol; (S)-2-Acetolactate; (R)-4-Phosphopantoate

## Modules complete in this genome
  Valine/isoleucine biosynthesis, pyruvate => valine / 2-oxobutanoate => isoleucine (M00019)

## Related pathways
  Glycolysis / Gluconeogenesis; Pyrimidine metabolism; Alanine, aspartate and glutamate metabolism; Cysteine and methionine metabolism; Arginine and proline metabolism; beta-Alanine metabolism; Propanoate metabolism
